Organism: Elaeis guineensis
Source: MapMan bin assignment (PLAZA 5.0)

Genes assigned to this bin (2):
- p5.00_sc39176_p0001
- p5.00_sc14343_p0001

MapMan bin: External stimuli response > pathogen > defense mechanisms > systemic acquired resistance (SAR) > pipecolic acid metabolism > pipecolate oxidase (SOX)
Identifier: 26.9.3.1.5.4
Parent bin: External stimuli response > pathogen > defense mechanisms > systemic acquired resistance (SAR) > pipecolic acid metabolism
